Target: Bend6
Organism: Mus musculus (translated from human by orthology)
Evidence: text mining, prediction, high-throughput screens or automatic expansion of pathway diagrams; not curated as such by hand
Identifier: Q6PFX2
Protein name: BEN domain-containing protein 6

Text-mined or predicted regulation:
- Transcription factors without a cited paper, each regulates transcription of Bend6: Cebpa, Ctcf, Egr1, Foxa1, Gata3, Sox2, Stat1, Tfap2c [PAZAR, DoRothEA confidence D]; E2f1 [ENCODE-proximal]